Galactose metabolism in Exophiala spinifera

Class: Carbohydrate metabolism. Proteins placed by automatic annotation (unreviewed entries).

Member: galactokinase (EC 2.7.1.6). Genes: PV08_11574 (A0A0D2AVY8)
  alpha-D-galactose + ATP = alpha-D-galactose 1-phosphate + ADP + H(+) [RHEA:13553]
Member: UDP-glucose--hexose-1-phosphate uridylyltransferase (EC 2.7.7.12). Genes: PV08_07376 (A0A0D1ZP69), PV08_00365 (A0A0D2BMH8)
  alpha-D-galactose 1-phosphate + UDP-alpha-D-glucose = alpha-D-glucose 1-phosphate + UDP-alpha-D-galactose [RHEA:13989]
Member: UDP-glucose 4-epimerase (EC 5.1.3.2). Genes: PV08_02096 (A0A0D1Z1L1)
  UDP-alpha-D-glucose = UDP-alpha-D-galactose [RHEA:22168]
